DTDP-L-rhamnose biosynthesis in Trichlorobacter thiogenes

Class: Carbohydrate biosynthesis. Proteins placed by automatic annotation (unreviewed entries).

Member: dTDP-4-dehydrorhamnose 3,5-epimerase (EC 5.1.3.13). Genes: SAMN02745119_02482 (A0A1T4QQ70)
  dTDP-4-dehydro-6-deoxy-alpha-D-glucose = dTDP-4-dehydro-beta-L-rhamnose [RHEA:16969]
Member: dTDP-4-dehydrorhamnose reductase (EC 1.1.1.133). Genes: SAMN02745119_02767 (A0A1T4R9G9)
  dTDP-beta-L-rhamnose + NADP(+) = dTDP-4-dehydro-beta-L-rhamnose + NADPH + H(+) [RHEA:21796]
